A KEGG organism pathway
Organism: Metabacillus sediminis (Prokaryotes > Bacteria > Bacilli > Metabacillus)
Projected from a reference pathway through KEGG orthologs, so not all of it need apply to this organism.
Only part of this genome's gene assignments is listed here.

## Reactions
- L-Tryptophan => L-Formylkynurenine. L-Tryptophan + Oxygen <=> L-Formylkynurenine (R00678, EC 1.13.11.11). Catalysed by tryptophan 2,3-dioxygenase: kynA (WCV65_02715).
- 3-Hydroxy-L-kynurenine => 3-Hydroxyanthranilate. 3-Hydroxy-L-kynurenine + H2O <=> 3-Hydroxyanthranilate + L-Alanine (R02668, EC 3.7.1.3). Catalysed by kynureninase: kynU (WCV65_02705).
- 3-Hydroxyanthranilate => Cinnavalininate. 2 3-Hydroxyanthranilate + 4 Oxygen <=> Cinnavalininate + 2 Superoxide + 2 Hydrogen peroxide + 2 H+ (R02670, EC 1.11.1.21, 1.11.1.6). Catalysed by catalase: WCV65_02700; catalase-peroxidase: katG (WCV65_20750).
- Indole-3-acetaldehyde => Indole-3-acetate. Indole-3-acetaldehyde + NAD+ + H2O <=> Indole-3-acetate + NADH + H+ (R02678, EC 1.2.1.3). Catalysed by aldehyde dehydrogenase (NAD+): WCV65_02040, WCV65_05670.
- L-Formylkynurenine => Formylanthranilate. L-Formylkynurenine + H2O <=> Formylanthranilate + L-Alanine (R03936, EC 3.7.1.3). Catalysed by kynureninase: kynU.
- L-Kynurenine => Anthranilate. L-Kynurenine + H2O <=> Anthranilate + L-Alanine (R00987, EC 3.7.1.3). Catalysed by kynureninase: kynU.
- 2-Oxoadipate => Glutaryl-CoA. 2-Oxoadipate + CoA + NAD+ <=> Glutaryl-CoA + CO2 + NADH + H+ (R01933, EC 1.2.1.-). Catalysed by dihydrolipoyl dehydrogenase: lpdA (WCV65_08995); 2-oxoglutarate dehydrogenase E2 component (dihydrolipoamide succinyltransferase): odhB (WCV65_11230).
- 5-Hydroxyindoleacetaldehyde => 5-Hydroxyindoleacetate. 5-Hydroxyindoleacetaldehyde + NAD+ + H2O <=> 5-Hydroxyindoleacetate + H+ + NADH (R04903, EC 1.2.1.3). Catalysed by aldehyde dehydrogenase (NAD+): WCV65_02040, WCV65_05670.

Name of this pathway: Tryptophan metabolism - Metabacillus sediminis
KEGG pathway msee00380
Class: Metabolism > Amino acid metabolism
